L-methionine biosynthesis via de novo pathway in Naja naja

Class: Amino-acid biosynthesis. Proteins placed by automatic annotation (unreviewed entries).

Sub-pathway: L-methionine from L-homocysteine (MetH route)
Step 1 of 1: methionine synthase (EC 2.1.1.13). Genes: MTR (A0A8C6V9Z7)
  (6S)-5-methyl-5,6,7,8-tetrahydrofolate + L-homocysteine = (6S)-5,6,7,8-tetrahydrofolate + L-methionine [RHEA:11172]

Not placed at a step:
Other members. Genes: ENSNNAG00000005034.1 (A0A8C6X439)
